One subsystem of 159836.3 (emmamglass/ProbioticsAndWomensHealth), a genome-scale metabolic model of Megasphaera hominis: 15 reactions and 17 genes.
The model file names no subsystems; reactions are grouped by the subsystem or pathway that their identifiers have in BiGG, VMH, KEGG or MetaCyc, so a group may be only a fragment of its pathway.
Gene identifiers with a prefix, such as lte:JMUB4039_1986, appear to be sequence matches in KEGG and can belong to other species.

- H2O + GTP => Formamidopyrimidine nucleoside triphosphate + H+ in the cytosol. Gtp 8,9-Hydrolase (EC 3.5.4.16), encoded by lte:JMUB4039_1986 or mhw:ACT01_09265 or mhw:ACT01_06300.
- H2O + Formamidopyrimidine nucleoside triphosphate <=> 2,5-Diaminopyrimidine nucleoside triphosphate + Formate + H+ in the cytosol. Formamidopyrimidine Nucleoside Triphosphate Amidohydrolase (EC 3.5.4.16), encoded by lte:JMUB4039_1986 or mhw:ACT01_09265 or mhw:ACT01_06300.
- 2,5-Diaminopyrimidine nucleoside triphosphate <=> 2,5-Diamino-6-(5'-triphosphoryl-3',4'-trihydroxy-2'-oxopentyl)- amino-4-oxopyrimidine in the cytosol. 2,5-Diaminopyrimidine Nucleoside Triphosphate Mutase (EC 3.5.4.16), encoded by lte:JMUB4039_1986 or mhw:ACT01_09265 or mhw:ACT01_06300.
- 2,5-Diamino-6-(5'-triphosphoryl-3',4'-trihydroxy-2'-oxopentyl)- amino-4-oxopyrimidine => H2O + 7,8-Dihydroneopterin 3'-triphosphate in the cytosol. 2-Amino-4-Hydroxy-6-(Erythro-1,2,3-Trihydroxypropyl) Dihydropteridine Triphosphate Hydrolase (EC 3.5.4.16), encoded by lte:JMUB4039_1986 or mhw:ACT01_09265 or mhw:ACT01_06300.
- 7,8-Dihydroneopterin 3'-triphosphate <=> Triphosphate + 6-Pyruvoyltetrahydropterin in the cytosol. 2-Amino-4-Hydroxy-6-(Erythro-1,2,3-Trihydroxypropyl) Dihydropteridine Triphosphate Lyase (EC 4.2.3.12), encoded by mhw:ACT01_06290.
- H2O + 7,8-Dihydroneopterin 3'-triphosphate <=> 2-amino-4-oxo-3,4,5,6,7,8-hexahydropteridine-6-carboxylate + H+ + Acetaldehyde + Triphosphate in the cytosol. 7,8-Dihydroneopterin 3'-Triphosphate Acetaldehyde-Lyase (6-Carboxy-5,6,7,8-Tetrahydropterin And Triphosphate-Forming) (EC 4.1.2.50), encoded by mhw:ACT01_06290.
- 3 H2O + 7,8-Dihydroneopterin 3'-triphosphate => 3 Phosphate + 2 H+ + Dihydroneopterin in the cytosol. 2-Amino-4-Hydroxy-6-(Erythro-1,2,3-Trihydroxypropyl) Dihydropteridine Triphosphate Phosphohydrolase (Alkaline Optimum) (EC 3.1.3.1), encoded by llm:llmg_1854 or pmo:Pmob_1448.
- Dihydroneopterin <=> Glycolaldehyde + 6-hydroxymethyl dihydropterin in the cytosol. Dihydroneopterin Aldolase (EC 4.1.2.25), encoded by mhw:ACT01_09255.
- 6-hydroxymethyl dihydropterin + ABEE <=> H2O + Dihydropteroate in the cytosol. 2-Amino-4-hydroxy-6-hydroxymethyl-7,8-dihydropteridine:4- (EC 2.5.1.15), encoded by med:MELS_0319.
- ATP + L-Glutamate + Dihydropteroate => Dihydrofolate + ADP + Phosphate + H+ in the cytosol. 7,8-dihydrofolate synthetase (EC 6.3.2.12, 6.3.2.17), encoded by mhw:ACT01_01265.
- ATP + 6-hydroxymethyl dihydropterin <=> AMP + 2 H+ + 2-Amino-4-hydroxy-6-hydroxymethyl-7-8-dihydropteridinediphosphate in the cytosol. 2-amino-4-hydroxy-6-hydroxymethyldihydropteridine diphosphokinase (EC 2.7.6.3), encoded by med:MELS_1144.
- ABEE + 2-Amino-4-hydroxy-6-hydroxymethyl-7-8-dihydropteridinediphosphate => Dihydropteroate + PPi in the cytosol. (2-amino-4-hydroxy-7,8-dihydropteridin-6-yl)methyl-diphosphate:4-aminobenzoate 2-amino-4-hydroxydihydropteridine-6-methenyltransferase (EC 2.5.1.15), encoded by med:MELS_0319.
- H2O + 7,8-Dihydroneopterin 3'-triphosphate => Dihydroneopterin phosphate + PPi + H+ in the cytosol. Dihydroneopterin triphosphate pyrophosphatase (EC 3.6.1.-, 3.6.1.67), encoded by xya:ET471_02555 or ial:IALB_1763.
- H2O + GTP => 8-amino-2,12,12-trihydroxy-4,4a,5a,6,9,10,11,11a,12,12a-decahydro-[1,3,2]dioxaphosphinino[4',5':5,6]pyrano[3,2-g]pteridine 2-oxide + PPi + H+ in the cytosol. Molybdenum Cofactor Biosynthesis Protein 1 (EC 4.1.99.18), encoded by med:MELS_0618 or mpy:Mpsy_0101 or cfus:CYFUS_003740 or kbs:EPA93_18935.
- 2-amino-4-oxo-4,7-dihydro-3H-pyrrolo[2,3-d]pyrimidine-5-carboxylate + ATP + NH3 => 7-Cyano-7-deazaguanine + H2O + ADP + Phosphate + H+ in the cytosol. 7-carboxy-7-carbaguanine:ammonia ligase (ADP-forming) (EC 6.3.4.20), encoded by med:MELS_0627.

Genes: med:MELS_0319, mhw:ACT01_06290, mhw:ACT01_09255, lte:JMUB4039_1986, mhw:ACT01_09265, mhw:ACT01_06300, med:MELS_0618, mpy:Mpsy_0101, cfus:CYFUS_003740, kbs:EPA93_18935, mhw:ACT01_01265, llm:llmg_1854, pmo:Pmob_1448, xya:ET471_02555, ial:IALB_1763, med:MELS_1144, med:MELS_0627

Subsystem: Folate biosynthesis